Fe-Mo cofactor biosynthesis in Streptococcus thermophilus LMG 18311

Class: Cofactor biosynthesis. Proteins placed by automatic annotation (unreviewed entries).

Other members. Genes: stu1512 (Q5M3C0)
